Purine salvage in Haloquadratum walsbyi C23 DSM 16854 C23

Genome GCF_000237865.1 (Euryarchaeota); 3 of 5 orthologous groups present.

- XapA, Purine nucleoside phosphorylase (COG0005; EC 2.4.2.1): HQRW_RS01375 (WP_049891511.1, 299 aa)
- Apt, Adenine/guanine phosphoribosyltransferases (COG0503; EC 2.4.2.7): HQRW_RS03705 (WP_011570950.1, 188 aa), HQRW_RS05645 (WP_011571316.1, 181 aa), HQRW_RS12500 (WP_014556884.1, 239 aa)
- Hpt1, Hypoxanthine phosphoribosyltransferase (COG2236; EC  2.4.2.8;EC 2.4.2.22): HQRW_RS01365 (WP_014555158.1, 254 aa)
Not found in this genome: DeoD (COG0813), HptA (COG0634)
